A KEGG organism pathway
Organism: Sarcophilus harrisii (Tasmanian devil) (Eukaryotes > Animals > Mammals > other Metatheria)
Projected from a reference pathway through KEGG orthologs, so not all of it need apply to this organism.

[Reaction sequence 1 (genes listed for only part of it)]
1. Dolichyl phosphate D-mannose + [Protein]-L-serine => (Man)1 (Ser/Thr)1. Dolichyl phosphate D-mannose + [Protein]-L-serine <=> Dolichyl phosphate + G13027 (R07620, EC 2.4.1.109). Catalysed by dolichyl-phosphate-mannose-protein mannosyltransferase: POMT2 (100927549), POMT1 (100931363).
2. (Man)1 (Ser/Thr)1 => (GlcNAc)1 (Man)1 (Ser/Thr)1. UDP-N-acetyl-D-glucosamine + G13027 <=> UDP + G13087 (R11407, EC 2.4.1.312). Catalysed by protein O-mannose beta-1,4-N-acetylglucosaminyltransferase: POMGNT2 (100917448).
3. (GlcNAc)1 (Man)1 (Ser/Thr)1 => O-mannose core M3. G13087 + UDP-N-acetyl-D-galactosamine <=> O-mannose core M3 + UDP (R12292, EC 2.4.1.313). Catalysed by beta-1,3-N-acetylgalactosaminyltransferase 2: B3GALNT2 (100921524).
4. O-mannose core M3 => Phospho-core M3. O-mannose core M3 + ATP <=> Phospho-core M3 + ADP (R12293, EC 2.7.1.183). Catalysed by glycoprotein-mannosyl O6-kinase: POMK (100924613).
5. New starting compound: CTP + D-Ribitol 5-phosphate => CDP-ribitol. CTP + D-Ribitol 5-phosphate <=> Diphosphate + CDP-ribitol (R02921, EC 2.7.7.40). Catalysed by D-ribitol-5-phosphate cytidylyltransferase: CRPPA (100933596).
6. CDP-ribitol + Phospho-core M3 => (GalNAc)1 (GlcNAc)1 (Man)1 (Rib-ol)1 (P)2 (Ser/Thr)1. Phospho-core M3 + CDP-ribitol <=> G13093 + CMP (R12294, EC 2.7.8.-). Catalysed by fukutin: FKTN (100918188).
7. (GalNAc)1 (GlcNAc)1 (Man)1 (Rib-ol)1 (P)2 (Ser/Thr)1 => (GalNAc)1 (GlcNAc)1 (Man)1 (Rib-ol)2 (P)3 (Ser/Thr)1. Reaction R12295. No gene is listed for this step.
8. (GalNAc)1 (GlcNAc)1 (Man)1 (Rib-ol)2 (P)3 (Ser/Thr)1 => (GalNAc)1 (GlcNAc)1 (Man)1 (Rib-ol)2 (Xyl)1 (P)3 (Ser/Thr)1. UDP-D-xylose + G13094 <=> UDP + G13095 (R12244, EC 2.4.2.61). Catalysed by alpha-dystroglycan beta1,4-xylosyltransferase: RXYLT1 (100933243).
9. (GalNAc)1 (GlcNAc)1 (Man)1 (Rib-ol)2 (Xyl)1 (P)3 (Ser/Thr)1 => (GalNAc)1 (GlcA)1 (GlcNAc)1 (Man)1 (Rib-ol)2 (Xyl)1 (P)3 (Ser/Thr)1. G13095 + UDP-D-glucuronate <=> G13096 + UDP (R12296, EC 2.4.1.-). Catalysed by beta-1,4-glucuronyltransferase 1: B4GAT1 (100928923).
10. (GalNAc)1 (GlcA)1 (GlcNAc)1 (Man)1 (Rib-ol)2 (Xyl)1 (P)3 (Ser/Thr)1 => (GalNAc)1 (GlcA)1 (GlcNAc)1 (Man)1 (Rib-ol)2 (Xyl)2 (P)3 (Ser/Thr)1. G13096 + UDP-D-xylose <=> G13097 + UDP (R12297, EC 2.4.2.-). Catalysed by glycosyltransferase-like protein LARGE: LARGE2 (100913359), LARGE1 (100924845).
11. (GalNAc)1 (GlcA)1 (GlcNAc)1 (Man)1 (Rib-ol)2 (Xyl)2 (P)3 (Ser/Thr)1 => (GalNAc)1 (GlcA)2 (GlcNAc)1 (Man)1 (Rib-ol)2 (Xyl)2 (P)3 (Ser/Thr)1. G13097 + UDP-D-glucuronate <=> G13098 + UDP (R12298, EC 2.4.1.-). Catalysed by glycosyltransferase-like protein LARGE: LARGE2, LARGE1.

[Further reactions]
* (Man)1 (Ser/Thr)1 => (GlcNAc)1 (Man)1 (Ser/Thr)1. UDP-N-acetyl-D-glucosamine + G13027 <=> UDP + G13026 (R07619, EC 2.4.1.-). Catalysed by beta-1,2-N-acetylglucosaminyltransferase: POMGNT1 (100930367).
* (GlcNAc)1 (Man)1 (Ser/Thr)1 => (GlcNAc)2 (Man)1 (Ser/Thr)1. UDP-N-acetyl-D-glucosamine + G13026 <=> UDP + G13028 (R07621, EC 2.4.1.-). Catalysed by mannosyl alpha-1,6-glycoprotein beta-1,6-N-acetyl-glucosaminyltransferase, isozyme B: MGAT5B (100920566).

[Other genes on the map]
* B4GALT1 (100929465): beta-1,4-galactosyltransferase 1 isoform X1 [K07966; EC 2.4.1.22, 2.4.1.90, 2.4.1.38, 2.4.1.-]
* B4GALT2 (100918732): beta-1,4-galactosyltransferase 2 [K07967; EC 2.4.1.22, 2.4.1.90, 2.4.1.38, 2.4.1.-]
* B4GALT3 (100917085): beta-1,4-galactosyltransferase 3 [K07968; EC 2.4.1.90, 2.4.1.38, 2.4.1.-]
* 100934965: beta-1,4-galactosyltransferase 3-like [K07968; EC 2.4.1.90, 2.4.1.38, 2.4.1.-]
* ST3GAL3 (100917951): CMP-N-acetylneuraminate-beta-1,4-galactoside alpha-2,3-sialyltransferase isoform X1 [K00781; EC 2.4.3.6]
* B3GAT1 (100913671): galactosylgalactosylxylosylprotein 3-beta-glucuronosyltransferase 1 isoform X1 [K00735; EC 2.4.1.135]
* B3GAT2 (100917776): galactosylgalactosylxylosylprotein 3-beta-glucuronosyltransferase 2 [K10157; EC 2.4.1.135]
* CHST10 (100923424): carbohydrate sulfotransferase 10 isoform X1 [K09674; EC 2.8.2.-]
* FUT9 (100925710): alpha-(1,3)-fucosyltransferase 9 [K03663; EC 2.4.1.152]
* FUT4 (100922039): alpha-(1,3)-fucosyltransferase 4 [K07632; EC 2.4.1.-]

The pathway described above: Mannose type O-glycan biosynthesis - Sarcophilus harrisii (Tasmanian devil)
KEGG pathway shr00515
Class: Metabolism > Glycan biosynthesis and metabolism
